Organism: Megasphaera cerevisiae DSM 20462. Proteins placed by automatic annotation (unreviewed entries).

Sub-pathway: FAD from FMN
Step 1 of 1: FAD synthase (EC 2.7.7.2); riboflavin kinase (EC 2.7.1.26). Genes: AB840_08935 (A0A0J6WWR6)
  FMN + ATP + H(+) = FAD + diphosphate [RHEA:17237]
  riboflavin + ATP = FMN + ADP + H(+) [RHEA:14357]

Pathway: FAD biosynthesis (cofactor biosynthesis) in Megasphaera cerevisiae DSM 20462.
